Methane metabolism - Treponema peruense
KEGG pathway tper00680
Organism: Treponema peruense (Prokaryotes > Bacteria > Spirochaetota > Treponema)
Genes are placed on KEGG's reference pathway by orthology. The organism may not use every step.
Class: Metabolism > Energy metabolism

## Serine biosynthesis, glycerate-3P => serine (module M00020, complete in this genome)
1) 3-Phospho-D-glycerate => 3-Phosphonooxypyruvate. 3-Phospho-D-glycerate + NAD+ <=> 3-Phosphonooxypyruvate + NADH + H+ (R01513, EC 1.1.1.95). Catalysed by D-3-phosphoglycerate dehydrogenase / 2-oxoglutarate reductase: IWA51_10980.
2) 3-Phosphonooxypyruvate => O-Phospho-L-serine. O-Phospho-L-serine + 2-Oxoglutarate <=> 3-Phosphonooxypyruvate + L-Glutamate (R04173, EC 2.6.1.52). Catalysed by phosphoserine aminotransferase: serC (IWA51_10975).
3) O-Phospho-L-serine => L-Serine. O-Phospho-L-serine + H2O <=> L-Serine + Orthophosphate (R00582, EC 3.1.3.3). Catalysed by phosphoserine / homoserine phosphotransferase: thrH (IWA51_02805).

## Formaldehyde assimilation, ribulose monophosphate pathway (module M00345, partly present)
1) D-Ribulose 5-phosphate + Formaldehyde => D-arabino-Hex-3-ulose 6-phosphate. Reaction R05338. No gene is listed for this step.
2) D-arabino-Hex-3-ulose 6-phosphate => D-Fructose 6-phosphate. Reaction R05339. No gene is listed for this step.
3) D-Fructose 6-phosphate => D-Fructose 1,6-bisphosphate. ATP + D-Fructose 6-phosphate <=> ADP + D-Fructose 1,6-bisphosphate (R00756, EC 2.7.1.11). Catalysed by 6-phosphofructokinase 1: IWA51_02530; ATP-dependent phosphofructokinase / diphosphate-dependent phosphofructokinase: IWA51_03140, IWA51_08900.
4) D-Fructose 1,6-bisphosphate <=> D-Glyceraldehyde 3-phosphate. D-Fructose 1,6-bisphosphate <=> Glycerone phosphate + D-Glyceraldehyde 3-phosphate (R01068, EC 4.1.2.13). Catalysed by fructose-bisphosphate aldolase, class II: IWA51_08255.

## Further reactions
- Glycine => L-Serine. 5,10-Methylenetetrahydrofolate + Glycine + H2O <=> Tetrahydrofolate + L-Serine (R00945, EC 2.1.2.1). Catalysed by glycine hydroxymethyltransferase: IWA51_08855.
- Hydroxypyruvate => D-Glycerate. D-Glycerate + NAD+ <=> Hydroxypyruvate + NADH + H+ (R01388, EC 1.1.1.29). Catalysed by glycerate dehydrogenase: IWA51_07320.
- Coenzyme M 7-mercaptoheptanoylthreonine-phosphate heterodisulfide => Coenzyme B + Coenzyme M. Coenzyme B + Coenzyme M + 2 Oxidized ferredoxin <=> Coenzyme M 7-mercaptoheptanoylthreonine-phosphate heterodisulfide + 2 Reduced ferredoxin + 2 H+ (R11931, EC 1.8.7.3). Catalysed by heterodisulfide reductase subunit C2: IWA51_04950.
- Coenzyme M 7-mercaptoheptanoylthreonine-phosphate heterodisulfide => Coenzyme B + Coenzyme M. Coenzyme B + Coenzyme M + 2 Coenzyme F420 + 2 Reduced ferredoxin + 2 H+ <=> Coenzyme M 7-mercaptoheptanoylthreonine-phosphate heterodisulfide + 2 Reduced coenzyme F420 + 2 Oxidized ferredoxin (R11928, EC 1.8.98.4). Catalysed by heterodisulfide reductase subunit C2: IWA51_04950.
- Coenzyme M 7-mercaptoheptanoylthreonine-phosphate heterodisulfide => Coenzyme B + Coenzyme M. Coenzyme B + Coenzyme M + 2 Reduced ferredoxin + 2 H+ <=> Coenzyme M 7-mercaptoheptanoylthreonine-phosphate heterodisulfide + 2 Oxidized ferredoxin + 2 Hydrogen (R11943, EC 1.8.98.5). Catalysed by heterodisulfide reductase subunit C2: IWA51_04950; F420-non-reducing hydrogenase iron-sulfur subunit: IWA51_04940.
- Coenzyme M 7-mercaptoheptanoylthreonine-phosphate heterodisulfide => Coenzyme B + Coenzyme M. Coenzyme B + Coenzyme M + 2 Reduced ferredoxin + 2 CO2 + 2 H+ <=> Coenzyme M 7-mercaptoheptanoylthreonine-phosphate heterodisulfide + 2 Oxidized ferredoxin + 2 Formate (R11944, EC 1.8.98.6). Catalysed by heterodisulfide reductase subunit C2: IWA51_04950; F420-non-reducing hydrogenase iron-sulfur subunit: IWA51_04940.
- Acetate <=> Acetyl phosphate. ATP + Acetate <=> ADP + Acetyl phosphate (R00315, EC 2.7.2.1). Catalysed by acetate kinase: IWA51_02865.
- Acetyl phosphate <=> Acetyl-CoA. Acetyl-CoA + Orthophosphate <=> CoA + Acetyl phosphate (R00230, EC 2.3.1.8). Catalysed by phosphate acetyltransferase: pta (IWA51_08830).
- Acetate <=> Acetyl-CoA. ATP + Acetate + CoA <=> AMP + Diphosphate + Acetyl-CoA (R00235, EC 6.2.1.1). Catalysed by acetyl-CoA synthetase: IWA51_10135.
- L-Serine => 5,10-Methylenetetrahydromethanopterin. L-Serine + 5,6,7,8-Tetrahydromethanopterin <=> 5,10-Methylenetetrahydromethanopterin + Glycine + H2O (R09099, EC 2.1.2.1). Catalysed by glycine hydroxymethyltransferase: IWA51_08855.
- 2-Phospho-D-glycerate <=> 3-Phospho-D-glycerate (R01518, EC 5.4.2.12). Catalysed by 2,3-bisphosphoglycerate-independent phosphoglycerate mutase: IWA51_09365.

## Other genes on the map
- IWA51_04945: CoB--CoM heterodisulfide reductase iron-sulfur subunit
- IWA51_04955: CoB--CoM heterodisulfide reductase iron-sulfur subunit

## Modules complete in this genome
- Serine biosynthesis, glycerate-3P => serine (M00020)
